# Protein biosynthesis > ribosome biogenesis > large ribosomal subunit (LSU) > LSU processome

Organism: Carpinus fangiana
Source: MapMan bin assignment (PLAZA 5.0)

Protein biosynthesis > ribosome biogenesis > large ribosomal subunit (LSU) > LSU processome > pre-60S ribosomal subunit nuclear assembly (27):
Cfa002719, Cfa003716, Cfa005063, Cfa005931, Cfa007372, Cfa007659, Cfa007661, Cfa008157, Cfa010283, Cfa010803, Cfa011225, Cfa013402, Cfa013557, Cfa014010, Cfa014311, Cfa016373, Cfa018082, Cfa018157, Cfa018843, Cfa020553, Cfa021710, Cfa022185, Cfa025636, Cfa026475, Cfa026891,
Cfa026970, Cfa027221

Protein biosynthesis > ribosome biogenesis > large ribosomal subunit (LSU) > LSU processome > pre-60S ribosomal subunit nuclear export (17):
Cfa001600, Cfa002549, Cfa003490, Cfa003549, Cfa005512, Cfa010285, Cfa011724, Cfa014508, Cfa016303, Cfa017177, Cfa017617, Cfa021842, Cfa023248, Cfa023894, Cfa024410, Cfa024980, Cfa026526

Protein biosynthesis > ribosome biogenesis > large ribosomal subunit (LSU) > LSU processome > 60S ribosomal subunit cytoplasmic maturation (11):
Cfa009920 Cfa018383 Cfa010504 Cfa025296 Cfa016917 Cfa025549 Cfa013262 Cfa024431 Cfa023432 Cfa010182 Cfa024104

Identifier: 17.1.2.2
Parent bin: Protein biosynthesis > ribosome biogenesis > large ribosomal subunit (LSU)
Child terms with annotated genes: Protein biosynthesis > ribosome biogenesis > large ribosomal subunit (LSU) > LSU processome > pre-60S ribosomal subunit nuclear assembly (27); Protein biosynthesis > ribosome biogenesis > large ribosomal subunit (LSU) > LSU processome > pre-60S ribosomal subunit nuclear export (17); Protein biosynthesis > ribosome biogenesis > large ribosomal subunit (LSU) > LSU processome > 60S ribosomal subunit cytoplasmic maturation (11)
